Biotin biosynthesis in Brevibacillus nitrificans

Class: Cofactor biosynthesis. Proteins placed by automatic annotation (unreviewed entries).

Sub-pathway: 7,8-diaminononanoate from 8-amino-7-oxononanoate (SAM route)
Step 1 of 1: adenosylmethionine--8-amino-7-oxononanoate transaminase (EC 2.6.1.62). Genes: bioA (EDM59_26980, A0A3M8CVE2)
  (8S)-8-amino-7-oxononanoate + S-adenosyl-L-methionine = S-adenosyl-4-methylsulfanyl-2-oxobutanoate + (7R,8S)-7,8-diammoniononanoate [RHEA:16861]

Sub-pathway: biotin from 7,8-diaminononanoate
Step 1 of 2: dethiobiotin synthase (EC 6.3.3.3). Genes: bioD (EDM59_26975, A0A3M8CU71)
  (7R,8S)-7,8-diammoniononanoate + CO2 + ATP = (4R,5S)-dethiobiotin + ADP + phosphate + 3 H(+) [RHEA:15805]
  (7R,8S)-8-amino-7-(carboxyamino)nonanoate + ATP = (4R,5S)-dethiobiotin + ADP + phosphate + H(+) [RHEA:63684]
Step 2 of 2: biotin synthase (EC 2.8.1.6). Genes: bioB (EDM59_26970, A0A3M8CUZ7)
  (4R,5S)-dethiobiotin + (sulfur carrier)-SH + 2 reduced [2Fe-2S]-[ferredoxin] + 2 S-adenosyl-L-methionine = (sulfur carrier)-H + biotin + 2 5'-deoxyadenosine + 2 L-methionine + 2 oxidized [2Fe-2S]-[ferredoxin] [RHEA:22060]

Not placed at a step:
Member: malonyl-[acyl-carrier protein] O-methyltransferase (EC 2.1.1.197). Genes: bioC (EDM59_26955, A0A3M8CU58)
  malonyl-[ACP] + S-adenosyl-L-methionine = malonyl-[ACP] methyl ester + S-adenosyl-L-homocysteine [RHEA:17105]
Member: 8-amino-7-oxononanoate synthase (EC 2.3.1.47). Genes: bioF (EDM59_26965, A0A3M8CUM7)
  6-carboxyhexanoyl-[ACP] + L-alanine + H(+) = (8S)-8-amino-7-oxononanoate + holo-[ACP] + CO2 [RHEA:42288]
